Organism: Marchantia polymorpha
Source: MapMan bin assignment (PLAZA 5.0)

Genes assigned to this bin (1):
- Mapoly0101s0065

MapMan bin: Chromatin organisation > post-translational histone modification > histone phosphorylation > protein kinase (Haspin)
Identifier: 12.3.5.3
Parent bin: Chromatin organisation > post-translational histone modification > histone phosphorylation
